414765.3 (emmamglass/ProbioticsAndWomensHealth): Phenylalanine, tyrosine and tryptophan biosynthesis
Organism: Vibrio cidicii
19 reactions and 30 genes.
The model file names no subsystems; reactions are grouped by the subsystem or pathway that their identifiers have in BiGG, VMH, KEGG or MetaCyc, so a group may be only a fragment of its pathway.
Identifiers like pfz:AV641_12280 are KEGG genes, often of other species, which seem to stand in for this genome's matching genes.

1. L-Arogenate hydro-lyase (decarboxylating), EC 4.2.1.51, 4.2.1.91
   Pretyrosine + H+ -> H2O + CO2 + L-Phenylalanine  (cytosol)
   Genes: pfz:AV641_12280 or vbr:A6E01_00125 or brad:BF49_6932 or lbq:CKQ53_02205 or kma:B9H00_07035 or bgz:XH91_17795 or vvu:VV1_0487 or vas:GT360_00135 or pla:Plav_0286

2. Dahpsyn-Rxn.N, EC 2.5.1.54, 4.1.2.15
   D-Erythrose4-phosphate + H2O + Phosphoenolpyruvate -> DAHP + Phosphate  (cytosol)
   Genes: vvm:VVMO6_02491 or vvu:VV2_0558 or vvy:VV1637

3. 3-Dehydroquinate-Synthase-Rxn.D, EC 4.2.3.4
   DAHP -> Phosphate + 5-Dehydroquinate  (cytosol)
   Genes: vvu:VV1_1383

4. 3-DEHYDROQUINATE-DEHYDRATASE-RXN, EC 4.2.1.10
   5-Dehydroquinate <-> H2O + 3-Dehydroshikimate  (cytosol)
   Genes: vas:GT360_01260

5. Shikimate 5-Dehydrogenase, EC 1.1.1.25, 1.1.1.282
   Shikimate + NADP <-> 3-Dehydroshikimate + NADPH + H+  (cytosol)
   Genes: ptp:RCA23_c30470 or cap:CLDAP_13020 or vdb:AL552_24755

6. L-arogenate:2-oxoglutarate aminotransferase, EC 2.6.1.57, 2.6.1.78
   Oxaloacetate + Pretyrosine <-> L-Aspartate + Prephenate  (cytosol)
   Genes: vvm:VVMO6_01122

7. Prephenate Dehydratase, EC 4.2.1.51, 4.2.1.91
   Prephenate + H+ -> H2O + CO2 + Phenylpyruvate  (cytosol)
   Genes: pfz:AV641_12280 or vbr:A6E01_00125 or brad:BF49_6932 or lbq:CKQ53_02205 or kma:B9H00_07035 or bgz:XH91_17795 or vvu:VV1_0487 or vas:GT360_00135 or pla:Plav_0286

8. Prephenate Dehydrogenase, EC 1.3.1.12
   NAD + Prephenate -> NADH + CO2 + p-hydroxyphenylpyruvate  (cytosol)
   Genes: vna:PN96_10810

9. ATP:shikimate 3-phosphotransferase, EC 2.7.1.71
   ATP + Shikimate <-> ADP + H+ + 3-phosphoshikimate  (cytosol)
   Genes: vvu:VV1_1382

10. 3-Phosphoshikimate 1-Carboxyvinyltransferase, EC 2.5.1.19
   3-phosphoshikimate + Phosphoenolpyruvate -> 5-O--1-Carboxyvinyl-3-phosphoshikimate + Phosphate  (cytosol)
   Genes: vvu:VV1_2127

11. Chorismate Synthase, EC 4.2.3.5
   5-O--1-Carboxyvinyl-3-phosphoshikimate -> Phosphate + Chorismate  (cytosol)
   Genes: clap:NCTC11466_01257 or vvm:VVMO6_00865

12. ANS, EC 4.1.3.27
   Chorismate + L-Glutamine -> Anthranilate + Pyruvate + L-Glutamate + H+  (cytosol)
   Genes: vvl:VV93_v1c11390 or vpf:M634_12010

13. ANPRT, EC 2.4.2.18
   Anthranilate + PRPP -> N-5-phosphoribosyl-anthranilate + PPi + H+  (cytosol)
   Genes: daa:AKL17_1428 or vvm:VVMO6_01998

14. Pra Isomerase, EC 5.3.1.24
   N-5-phosphoribosyl-anthranilate <-> 1-(2-carboxyphenylamino)-1-deoxyribulose 5-phosphate  (cytosol)
   Genes: vvl:VV93_v1c11360

15. 1-(2-Carboxyphenylamino)-1-deoxy-D-ribulose-5-phosphate, EC 4.1.1.48
   1-(2-carboxyphenylamino)-1-deoxyribulose 5-phosphate + H+ -> H2O + CO2 + Indoleglycerol phosphate  (cytosol)
   Genes: vvl:VV93_v1c11360

16. (1S,2R)-1-C-(Indol-3-Yl)Glycerol 3-Phosphate D-Glyceraldehyde-3-Phosphate-Lyase, EC 4.1.2.8, 4.2.1.20
   Indoleglycerol phosphate <-> indol + Glyceraldehyde3-phosphate  (cytosol)
   Genes: vvy:VV1216 or vvu:VV1_3068

17. L-Serine hydro-lyase (adding indoleglycerol-phosphate), EC 4.2.1.122, 4.2.1.20
   L-Serine + indol -> L-Tryptophan + H2O  (cytosol)
   Genes: vvy:VV1216 or vvu:VV1_3068

18. Chorismate Pyruvate-Lyase (Amino-Accepting; Anthranilate-Forming), EC 4.1.3.27
   NH3 + Chorismate -> H2O + Pyruvate + H+ + Anthranilate  (cytosol)
   Genes: vvl:VV93_v1c11390 or vpf:M634_12010

19. Chorismate Mutase, EC 5.4.99.5
   Chorismate -> Prephenate  (cytosol)
   Genes: vna:PN96_10810 or vvu:VV1_0487

Genes: pfz:AV641_12280, vbr:A6E01_00125, brad:BF49_6932, lbq:CKQ53_02205, kma:B9H00_07035, bgz:XH91_17795, vvu:VV1_0487, vas:GT360_00135, pla:Plav_0286, vvm:VVMO6_02491, vvu:VV2_0558, vvy:VV1637, vvl:VV93_v1c11390, vpf:M634_12010, ptp:RCA23_c30470, cap:CLDAP_13020, vdb:AL552_24755, vna:PN96_10810, vvy:VV1216, vvu:VV1_3068, vvm:VVMO6_01122, vvu:VV1_2127, daa:AKL17_1428, vvm:VVMO6_01998, vas:GT360_01260, vvu:VV1_1382, clap:NCTC11466_01257, vvm:VVMO6_00865, vvu:VV1_1383, vvl:VV93_v1c11360